Dimethylallyl diphosphate biosynthesis in Litoreibacter janthinus

Class: Isoprenoid biosynthesis. Proteins placed by automatic annotation (unreviewed entries).

Sub-pathway: dimethylallyl diphosphate from (2E)-4-hydroxy-3-methylbutenyl diphosphate
Step 1 of 1: 4-hydroxy-3-methylbut-2-enyl diphosphate reductase (EC 1.17.7.4). Genes: ispH (SAMN04488002_0043, A0A1I6FQ05)
  isopentenyl diphosphate + 2 oxidized [2Fe-2S]-[ferredoxin] + H2O = (2E)-4-hydroxy-3-methylbut-2-enyl diphosphate + 2 reduced [2Fe-2S]-[ferredoxin] + 2 H(+) [RHEA:24488]
  dimethylallyl diphosphate + 2 oxidized [2Fe-2S]-[ferredoxin] + H2O = (2E)-4-hydroxy-3-methylbut-2-enyl diphosphate + 2 reduced [2Fe-2S]-[ferredoxin] + 2 H(+) [RHEA:24825]

Sub-pathway: dimethylallyl diphosphate from isopentenyl diphosphate
Step 1 of 1: isopentenyl-diphosphate Delta-isomerase (EC 5.3.3.2). Genes: idi (SAMN04488002_0571, A0A1I6FYU5)
  isopentenyl diphosphate = dimethylallyl diphosphate [RHEA:23284]
